Organism: candidate division MSBL1 archaeon SCGC-AAA261D19. Proteins placed by automatic annotation (unreviewed entries).

Member: tRNA uracil 4-sulfurtransferase (EC 2.8.1.4). Genes: thiI (AKJ43_02635, A0A133V6H2)
  [ThiI sulfur-carrier protein]-S-sulfanyl-L-cysteine + a uridine in tRNA + 2 reduced [2Fe-2S]-[ferredoxin] + ATP + H(+) = [ThiI sulfur-carrier protein]-L-cysteine + a 4-thiouridine in tRNA + 2 oxidized [2Fe-2S]-[ferredoxin] + AMP + diphosphate [RHEA:24176]
  [ThiS sulfur-carrier protein]-C-terminal Gly-Gly-AMP + S-sulfanyl-L-cysteinyl-[cysteine desulfurase] + AH2 = [ThiS sulfur-carrier protein]-C-terminal-Gly-aminoethanethioate + L-cysteinyl-[cysteine desulfurase] + A + AMP + 2 H(+) [RHEA:43340]

Pathway: thiamine diphosphate biosynthesis (cofactor biosynthesis) in candidate division MSBL1 archaeon SCGC-AAA261D19.
